A KEGG organism pathway
Organism: Phyllobacterium zundukense (Prokaryotes > Bacteria > Alphaproteobacteria > Phyllobacterium)
Genes are placed on KEGG's reference pathway by orthology. The organism may not use every step.

[Reaction sequence 1 (genes listed for only part of it)]
1) Sulfur-carrier protein => Adenylyl-[sulfur-carrier protein]. Reaction R07459. No gene is listed for this step.
2) Adenylyl-[sulfur-carrier protein] => Thiocarboxy-[sulfur-carrier protein]. Reaction R07461. No gene is listed for this step.
3) New starting compound: Glycine => Iminoglycine. Glycine + Oxygen <=> Iminoglycine + Hydrogen peroxide (R07463, EC 1.4.3.19). Catalysed by glycine oxidase: BLM14_05230.
4) 1-Deoxy-D-xylulose 5-phosphate + Iminoglycine + Thiocarboxy-[sulfur-carrier protein] => 2-[(2R,5Z)-2-Carboxy-4-methylthiazol-5(2H)-ylidene]ethyl phosphate. 1-Deoxy-D-xylulose 5-phosphate + Iminoglycine + Thiocarboxy-[sulfur-carrier protein] <=> 2-[(2R,5Z)-2-Carboxy-4-methylthiazol-5(2H)-ylidene]ethyl phosphate + Sulfur-carrier protein + 2 H2O (R10247, EC 2.8.1.10). Catalysed by thiazole synthase: BLM14_05240.
5) 2-[(2R,5Z)-2-Carboxy-4-methylthiazol-5(2H)-ylidene]ethyl phosphate => 2-(2-Carboxy-4-methylthiazol-5-yl)ethyl phosphate. Reaction R09977. No gene is listed for this step.
6) New starting compound: Aminoimidazole ribotide => 4-Amino-2-methyl-5-(phosphooxymethyl)pyrimidine. Aminoimidazole ribotide + S-Adenosyl-L-methionine <=> 4-Amino-2-methyl-5-(phosphooxymethyl)pyrimidine + 5'-Deoxyadenosine + L-Methionine + Formate + CO (R03472, EC 4.1.99.17). Catalysed by phosphomethylpyrimidine synthase: BLM14_05225.
7) 4-Amino-2-methyl-5-(phosphooxymethyl)pyrimidine => 4-Amino-5-hydroxymethyl-2-methylpyrimidine diphosphate. ATP + 4-Amino-2-methyl-5-(phosphooxymethyl)pyrimidine <=> ADP + 4-Amino-5-hydroxymethyl-2-methylpyrimidine diphosphate (R04509, EC 2.7.4.7). Catalysed by hydroxymethylpyrimidine/phosphomethylpyrimidine kinase: BLM14_16380.
8) 4-Amino-5-hydroxymethyl-2-methylpyrimidine diphosphate + 2-(2-Carboxy-4-methylthiazol-5-yl)ethyl phosphate => Thiamin monophosphate. 4-Amino-5-hydroxymethyl-2-methylpyrimidine diphosphate + 2-(2-Carboxy-4-methylthiazol-5-yl)ethyl phosphate <=> Thiamin monophosphate + Diphosphate + CO2 (R10712, EC 2.5.1.3). Catalysed by thiamine-phosphate pyrophosphorylase: BLM14_01545, BLM14_16385.
9) Thiamin monophosphate => Thiamin diphosphate. Reaction R00617. No gene is listed for this step.

[Reaction sequence 2 (genes listed for only part of it)]
1) 5-(2-Hydroxyethyl)-4-methylthiazole => 4-Methyl-5-(2-phosphooxyethyl)thiazole. Reaction R04448. No gene is listed for this step.
2) New starting compound: 4-Amino-5-hydroxymethyl-2-methylpyrimidine => 4-Amino-2-methyl-5-(phosphooxymethyl)pyrimidine. ATP + 4-Amino-5-hydroxymethyl-2-methylpyrimidine <=> ADP + 4-Amino-2-methyl-5-(phosphooxymethyl)pyrimidine (R03471, EC 2.7.1.49). Catalysed by hydroxymethylpyrimidine/phosphomethylpyrimidine kinase: BLM14_16380.
3) 4-Amino-2-methyl-5-(phosphooxymethyl)pyrimidine => 4-Amino-5-hydroxymethyl-2-methylpyrimidine diphosphate. Reaction R04509 (BLM14_16380), as in step 7 of reaction sequence 1.
4) 4-Amino-5-hydroxymethyl-2-methylpyrimidine diphosphate + 4-Methyl-5-(2-phosphooxyethyl)thiazole => Thiamin monophosphate. 4-Amino-5-hydroxymethyl-2-methylpyrimidine diphosphate + 4-Methyl-5-(2-phosphooxyethyl)thiazole <=> Diphosphate + Thiamin monophosphate (R03223, EC 2.5.1.3). Catalysed by thiamine-phosphate pyrophosphorylase: BLM14_01545, BLM14_16385.

[Further reactions]
- Thiamin monophosphate => Thiamine. Thiamin monophosphate + H2O <=> Thiamine + Orthophosphate (R02135, EC 3.1.3.100). Catalysed by ribosome biogenesis GTPase / thiamine phosphate phosphatase: BLM14_11860.
- Thiamine => Thiamin diphosphate. ATP + Thiamine <=> AMP + Thiamin diphosphate (R00619, EC 2.7.6.2). Catalysed by thiamine pyrophosphokinase: BLM14_00835.
- Thiamin diphosphate => Thiamin monophosphate. Thiamin diphosphate + H2O <=> Thiamin monophosphate + Orthophosphate (R00615, EC 3.6.1.-). Catalysed by ribosome biogenesis GTPase / thiamine phosphate phosphatase: BLM14_11860.
- Thiamin diphosphate => Thiamin triphosphate. Thiamin diphosphate + ADP <=> Thiamin triphosphate + AMP (R11319, EC 2.7.4.3). Catalysed by adenylate kinase: BLM14_09445.
- D-Glyceraldehyde 3-phosphate + Pyruvate => 1-Deoxy-D-xylulose 5-phosphate. Pyruvate + D-Glyceraldehyde 3-phosphate <=> 1-Deoxy-D-xylulose 5-phosphate + CO2 (R05636, EC 2.2.1.7). Catalysed by 1-deoxy-D-xylulose-5-phosphate synthase: BLM14_13200.
- [Enzyme]-cysteine + L-Cysteine => [Enzyme]-S-sulfanylcysteine. [Enzyme]-cysteine + L-Cysteine <=> [Enzyme]-S-sulfanylcysteine + L-Alanine (R07460, EC 2.8.1.7). Catalysed by cysteine desulfurase: BLM14_09755.

This pathway is Thiamine metabolism - Phyllobacterium zundukense.
KEGG pathway pht00730
Class: Metabolism > Metabolism of cofactors and vitamins
